Transport reactions in the metabolic network bigg_iCHOv1 of Cricetulus griseus (Chinese hamster) (Cricetulus barabensis griseus) (part 5 of 13)

- Y+LAT2 Utilized transport (r1711): L-proline [cytoplasm] + Na(+) [extracellular region] + L-glutamine [extracellular region] => L-proline [extracellular region] + Na(+) [cytoplasm] + L-glutamine [cytoplasm]. Genes: Slc3a2 and Slc7a6
- Y+LAT2 Utilized transport (r1713): L-valine [cytoplasm] + Na(+) [extracellular region] + L-glutamine [extracellular region] => L-valine [extracellular region] + Na(+) [cytoplasm] + L-glutamine [cytoplasm]. Genes: Slc3a2 and Slc7a6
- Y+LAT2 Utilized transport (r1715): Na(+) [extracellular region] + L-homoserine [cytoplasm] + L-glutamine [extracellular region] => Na(+) [cytoplasm] + L-homoserine [extracellular region] + L-glutamine [cytoplasm]. Genes: Slc3a2 and Slc7a6
- Y+LAT2 Utilized transport (r1716): L-isoleucine [cytoplasm] + Na(+) [extracellular region] + L-glutamine [extracellular region] => L-isoleucine [extracellular region] + Na(+) [cytoplasm] + L-glutamine [cytoplasm]. Genes: Slc3a2 and Slc7a6
- Y+LAT2 Utilized transport (r1717): Na(+) [extracellular region] + glycine [cytoplasm] + L-serine [extracellular region] => Na(+) [cytoplasm] + glycine [extracellular region] + L-serine [cytoplasm]. Genes: Slc3a2 and Slc7a6
- Y+LAT2 Utilized transport (r1720): Na(+) [extracellular region] + L-serine [extracellular region] + L-methionine [cytoplasm] => Na(+) [cytoplasm] + L-serine [cytoplasm] + L-methionine [extracellular region]. Genes: Slc3a2 and Slc7a6
- Y+LAT2 Utilized transport (r1721): L-tryptophan [cytoplasm] + Na(+) [extracellular region] + L-serine [extracellular region] => L-tryptophan [extracellular region] + Na(+) [cytoplasm] + L-serine [cytoplasm]. Genes: Slc3a2 and Slc7a6
- Y+LAT2 Utilized transport (r1722): Na(+) [extracellular region] + L-serine [extracellular region] + L-phenylalanine [cytoplasm] => Na(+) [cytoplasm] + L-serine [cytoplasm] + L-phenylalanine [extracellular region]. Genes: Slc3a2 and Slc7a6
- Y+LAT2 Utilized transport (r1723): L-tyrosine [cytoplasm] + Na(+) [extracellular region] + L-serine [extracellular region] => L-tyrosine [extracellular region] + Na(+) [cytoplasm] + L-serine [cytoplasm]. Genes: Slc3a2 and Slc7a6
- Y+LAT2 Utilized transport (r1725): L-leucine [cytoplasm] + Na(+) [extracellular region] + L-serine [extracellular region] => L-leucine [extracellular region] + Na(+) [cytoplasm] + L-serine [cytoplasm]. Genes: Slc3a2 and Slc7a6
- Y+LAT2 Utilized transport (r1726): L-proline [cytoplasm] + Na(+) [extracellular region] + L-serine [extracellular region] => L-proline [extracellular region] + Na(+) [cytoplasm] + L-serine [cytoplasm]. Genes: Slc3a2 and Slc7a6
- Y+LAT2 Utilized transport (r1728): L-valine [cytoplasm] + Na(+) [extracellular region] + L-serine [extracellular region] => L-valine [extracellular region] + Na(+) [cytoplasm] + L-serine [cytoplasm]. Genes: Slc3a2 and Slc7a6
- Y+LAT2 Utilized transport (r1730): Na(+) [extracellular region] + L-homoserine [cytoplasm] + L-serine [extracellular region] => Na(+) [cytoplasm] + L-homoserine [extracellular region] + L-serine [cytoplasm]. Genes: Slc3a2 and Slc7a6
- Y+LAT2 Utilized transport (r1731): L-isoleucine [cytoplasm] + Na(+) [extracellular region] + L-serine [extracellular region] => L-isoleucine [extracellular region] + Na(+) [cytoplasm] + L-serine [cytoplasm]. Genes: Slc3a2 and Slc7a6
- Y+LAT2 Utilized transport (r1732): Na(+) [extracellular region] + glycine [cytoplasm] + L-methionine [extracellular region] => Na(+) [cytoplasm] + glycine [extracellular region] + L-methionine [cytoplasm]. Genes: Slc3a2 and Slc7a6
- Y+LAT2 Utilized transport (r1733): L-alanine [cytoplasm] + Na(+) [extracellular region] + L-methionine [extracellular region] => L-alanine [extracellular region] + Na(+) [cytoplasm] + L-methionine [cytoplasm]. Genes: Slc3a2 and Slc7a6
- Y+LAT2 Utilized transport (r1734): Na(+) [extracellular region] + L-glutamine [cytoplasm] + L-methionine [extracellular region] => Na(+) [cytoplasm] + L-glutamine [extracellular region] + L-methionine [cytoplasm]. Genes: Slc3a2 and Slc7a6
- Y+LAT2 Utilized transport (r1735): Na(+) [extracellular region] + L-serine [cytoplasm] + L-methionine [extracellular region] => Na(+) [cytoplasm] + L-serine [extracellular region] + L-methionine [cytoplasm]. Genes: Slc3a2 and Slc7a6
- Y+LAT2 Utilized transport (r1736): L-tryptophan [cytoplasm] + Na(+) [extracellular region] + L-methionine [extracellular region] => L-tryptophan [extracellular region] + Na(+) [cytoplasm] + L-methionine [cytoplasm]. Genes: Slc3a2 and Slc7a6
- Y+LAT2 Utilized transport (r1737): Na(+) [extracellular region] + L-methionine [extracellular region] + L-phenylalanine [cytoplasm] => Na(+) [cytoplasm] + L-methionine [cytoplasm] + L-phenylalanine [extracellular region]. Genes: Slc3a2 and Slc7a6
- Y+LAT2 Utilized transport (r1738): L-tyrosine [cytoplasm] + Na(+) [extracellular region] + L-methionine [extracellular region] => L-tyrosine [extracellular region] + Na(+) [cytoplasm] + L-methionine [cytoplasm]. Genes: Slc3a2 and Slc7a6
- Y+LAT2 Utilized transport (r1739): Na(+) [extracellular region] + L-cysteine [cytoplasm] + L-methionine [extracellular region] => Na(+) [cytoplasm] + L-cysteine [extracellular region] + L-methionine [cytoplasm]. Genes: Slc3a2 and Slc7a6
- Y+LAT2 Utilized transport (r1740): L-leucine [cytoplasm] + Na(+) [extracellular region] + L-methionine [extracellular region] => L-leucine [extracellular region] + Na(+) [cytoplasm] + L-methionine [cytoplasm]. Genes: Slc3a2 and Slc7a6
- Y+LAT2 Utilized transport (r1741): L-proline [cytoplasm] + Na(+) [extracellular region] + L-methionine [extracellular region] => L-proline [extracellular region] + Na(+) [cytoplasm] + L-methionine [cytoplasm]. Genes: Slc3a2 and Slc7a6
- Y+LAT2 Utilized transport (r1742): L-asparagine [cytoplasm] + Na(+) [extracellular region] + L-methionine [extracellular region] => L-asparagine [extracellular region] + Na(+) [cytoplasm] + L-methionine [cytoplasm]. Genes: Slc3a2 and Slc7a6
- Y+LAT2 Utilized transport (r1743): L-valine [cytoplasm] + Na(+) [extracellular region] + L-methionine [extracellular region] => L-valine [extracellular region] + Na(+) [cytoplasm] + L-methionine [cytoplasm]. Genes: Slc3a2 and Slc7a6
- Y+LAT2 Utilized transport (r1744): L-threonine [cytoplasm] + Na(+) [extracellular region] + L-methionine [extracellular region] => L-threonine [extracellular region] + Na(+) [cytoplasm] + L-methionine [cytoplasm]. Genes: Slc3a2 and Slc7a6
- Y+LAT2 Utilized transport (r1745): Na(+) [extracellular region] + L-homoserine [cytoplasm] + L-methionine [extracellular region] => Na(+) [cytoplasm] + L-homoserine [extracellular region] + L-methionine [cytoplasm]. Genes: Slc3a2 and Slc7a6
- Y+LAT2 Utilized transport (r1746): L-isoleucine [cytoplasm] + Na(+) [extracellular region] + L-methionine [extracellular region] => L-isoleucine [extracellular region] + Na(+) [cytoplasm] + L-methionine [cytoplasm]. Genes: Slc3a2 and Slc7a6
- Y+LAT2 Utilized transport (r1747): L-tryptophan [extracellular region] + Na(+) [extracellular region] + glycine [cytoplasm] => L-tryptophan [cytoplasm] + Na(+) [cytoplasm] + glycine [extracellular region]. Genes: Slc3a2 and Slc7a6
- Y+LAT2 Utilized transport (r1748): L-alanine [cytoplasm] + L-tryptophan [extracellular region] + Na(+) [extracellular region] => L-alanine [extracellular region] + L-tryptophan [cytoplasm] + Na(+) [cytoplasm]. Genes: Slc3a2 and Slc7a6
- Y+LAT2 Utilized transport (r1749): L-tryptophan [extracellular region] + Na(+) [extracellular region] + L-glutamine [cytoplasm] => L-tryptophan [cytoplasm] + Na(+) [cytoplasm] + L-glutamine [extracellular region]. Genes: Slc3a2 and Slc7a6
- Y+LAT2 Utilized transport (r1750): L-tryptophan [extracellular region] + Na(+) [extracellular region] + L-serine [cytoplasm] => L-tryptophan [cytoplasm] + Na(+) [cytoplasm] + L-serine [extracellular region]. Genes: Slc3a2 and Slc7a6
- Y+LAT2 Utilized transport (r1751): L-tryptophan [extracellular region] + Na(+) [extracellular region] + L-methionine [cytoplasm] => L-tryptophan [cytoplasm] + Na(+) [cytoplasm] + L-methionine [extracellular region]. Genes: Slc3a2 and Slc7a6
- Y+LAT2 Utilized transport (r1752): L-tryptophan [extracellular region] + Na(+) [extracellular region] + L-phenylalanine [cytoplasm] => L-tryptophan [cytoplasm] + Na(+) [cytoplasm] + L-phenylalanine [extracellular region]. Genes: Slc3a2 and Slc7a6
- Y+LAT2 Utilized transport (r1753): L-tryptophan [extracellular region] + L-tyrosine [cytoplasm] + Na(+) [extracellular region] => L-tryptophan [cytoplasm] + L-tyrosine [extracellular region] + Na(+) [cytoplasm]. Genes: Slc3a2 and Slc7a6
- Y+LAT2 Utilized transport (r1754): L-tryptophan [extracellular region] + Na(+) [extracellular region] + L-cysteine [cytoplasm] => L-tryptophan [cytoplasm] + Na(+) [cytoplasm] + L-cysteine [extracellular region]. Genes: Slc3a2 and Slc7a6
- Y+LAT2 Utilized transport (r1755): L-leucine [cytoplasm] + L-tryptophan [extracellular region] + Na(+) [extracellular region] => L-leucine [extracellular region] + L-tryptophan [cytoplasm] + Na(+) [cytoplasm]. Genes: Slc3a2 and Slc7a6
- Y+LAT2 Utilized transport (r1756): L-proline [cytoplasm] + L-tryptophan [extracellular region] + Na(+) [extracellular region] => L-proline [extracellular region] + L-tryptophan [cytoplasm] + Na(+) [cytoplasm]. Genes: Slc3a2 and Slc7a6
- Y+LAT2 Utilized transport (r1757): L-asparagine [cytoplasm] + L-tryptophan [extracellular region] + Na(+) [extracellular region] => L-asparagine [extracellular region] + L-tryptophan [cytoplasm] + Na(+) [cytoplasm]. Genes: Slc3a2 and Slc7a6
- Y+LAT2 Utilized transport (r1758): L-tryptophan [extracellular region] + L-valine [cytoplasm] + Na(+) [extracellular region] => L-tryptophan [cytoplasm] + L-valine [extracellular region] + Na(+) [cytoplasm]. Genes: Slc3a2 and Slc7a6
- Y+LAT2 Utilized transport (r1759): L-tryptophan [extracellular region] + L-threonine [cytoplasm] + Na(+) [extracellular region] => L-tryptophan [cytoplasm] + L-threonine [extracellular region] + Na(+) [cytoplasm]. Genes: Slc3a2 and Slc7a6
- Y+LAT2 Utilized transport (r1760): L-tryptophan [extracellular region] + Na(+) [extracellular region] + L-homoserine [cytoplasm] => L-tryptophan [cytoplasm] + Na(+) [cytoplasm] + L-homoserine [extracellular region]. Genes: Slc3a2 and Slc7a6
- Y+LAT2 Utilized transport (r1761): L-isoleucine [cytoplasm] + L-tryptophan [extracellular region] + Na(+) [extracellular region] => L-isoleucine [extracellular region] + L-tryptophan [cytoplasm] + Na(+) [cytoplasm]. Genes: Slc3a2 and Slc7a6
- Y+LAT2 Utilized transport (r1762): Na(+) [extracellular region] + glycine [cytoplasm] + L-phenylalanine [extracellular region] => Na(+) [cytoplasm] + glycine [extracellular region] + L-phenylalanine [cytoplasm]. Genes: Slc3a2 and Slc7a6
- Y+LAT2 Utilized transport (r1763): L-alanine [cytoplasm] + Na(+) [extracellular region] + L-phenylalanine [extracellular region] => L-alanine [extracellular region] + Na(+) [cytoplasm] + L-phenylalanine [cytoplasm]. Genes: Slc3a2 and Slc7a6
- Y+LAT2 Utilized transport (r1764): Na(+) [extracellular region] + L-glutamine [cytoplasm] + L-phenylalanine [extracellular region] => Na(+) [cytoplasm] + L-glutamine [extracellular region] + L-phenylalanine [cytoplasm]. Genes: Slc3a2 and Slc7a6
- Y+LAT2 Utilized transport (r1765): Na(+) [extracellular region] + L-serine [cytoplasm] + L-phenylalanine [extracellular region] => Na(+) [cytoplasm] + L-serine [extracellular region] + L-phenylalanine [cytoplasm]. Genes: Slc3a2 and Slc7a6
- Y+LAT2 Utilized transport (r1766): Na(+) [extracellular region] + L-methionine [cytoplasm] + L-phenylalanine [extracellular region] => Na(+) [cytoplasm] + L-methionine [extracellular region] + L-phenylalanine [cytoplasm]. Genes: Slc3a2 and Slc7a6
- Y+LAT2 Utilized transport (r1767): L-tryptophan [cytoplasm] + Na(+) [extracellular region] + L-phenylalanine [extracellular region] => L-tryptophan [extracellular region] + Na(+) [cytoplasm] + L-phenylalanine [cytoplasm]. Genes: Slc3a2 and Slc7a6
- Y+LAT2 Utilized transport (r1768): L-tyrosine [cytoplasm] + Na(+) [extracellular region] + L-phenylalanine [extracellular region] => L-tyrosine [extracellular region] + Na(+) [cytoplasm] + L-phenylalanine [cytoplasm]. Genes: Slc3a2 and Slc7a6
- Y+LAT2 Utilized transport (r1769): Na(+) [extracellular region] + L-cysteine [cytoplasm] + L-phenylalanine [extracellular region] => Na(+) [cytoplasm] + L-cysteine [extracellular region] + L-phenylalanine [cytoplasm]. Genes: Slc3a2 and Slc7a6
- Y+LAT2 Utilized transport (r1770): L-leucine [cytoplasm] + Na(+) [extracellular region] + L-phenylalanine [extracellular region] => L-leucine [extracellular region] + Na(+) [cytoplasm] + L-phenylalanine [cytoplasm]. Genes: Slc3a2 and Slc7a6
- Y+LAT2 Utilized transport (r1771): L-proline [cytoplasm] + Na(+) [extracellular region] + L-phenylalanine [extracellular region] => L-proline [extracellular region] + Na(+) [cytoplasm] + L-phenylalanine [cytoplasm]. Genes: Slc3a2 and Slc7a6
- Y+LAT2 Utilized transport (r1772): L-asparagine [cytoplasm] + Na(+) [extracellular region] + L-phenylalanine [extracellular region] => L-asparagine [extracellular region] + Na(+) [cytoplasm] + L-phenylalanine [cytoplasm]. Genes: Slc3a2 and Slc7a6
- Y+LAT2 Utilized transport (r1773): L-valine [cytoplasm] + Na(+) [extracellular region] + L-phenylalanine [extracellular region] => L-valine [extracellular region] + Na(+) [cytoplasm] + L-phenylalanine [cytoplasm]. Genes: Slc3a2 and Slc7a6
- Y+LAT2 Utilized transport (r1774): L-threonine [cytoplasm] + Na(+) [extracellular region] + L-phenylalanine [extracellular region] => L-threonine [extracellular region] + Na(+) [cytoplasm] + L-phenylalanine [cytoplasm]. Genes: Slc3a2 and Slc7a6
- Y+LAT2 Utilized transport (r1775): Na(+) [extracellular region] + L-homoserine [cytoplasm] + L-phenylalanine [extracellular region] => Na(+) [cytoplasm] + L-homoserine [extracellular region] + L-phenylalanine [cytoplasm]. Genes: Slc3a2 and Slc7a6
- Y+LAT2 Utilized transport (r1776): L-isoleucine [cytoplasm] + Na(+) [extracellular region] + L-phenylalanine [extracellular region] => L-isoleucine [extracellular region] + Na(+) [cytoplasm] + L-phenylalanine [cytoplasm]. Genes: Slc3a2 and Slc7a6
- Y+LAT2 Utilized transport (r1777): L-tyrosine [extracellular region] + Na(+) [extracellular region] + glycine [cytoplasm] => L-tyrosine [cytoplasm] + Na(+) [cytoplasm] + glycine [extracellular region]. Genes: Slc3a2 and Slc7a6
- Y+LAT2 Utilized transport (r1778): L-alanine [cytoplasm] + L-tyrosine [extracellular region] + Na(+) [extracellular region] => L-alanine [extracellular region] + L-tyrosine [cytoplasm] + Na(+) [cytoplasm]. Genes: Slc3a2 and Slc7a6
- Y+LAT2 Utilized transport (r1779): L-tyrosine [extracellular region] + Na(+) [extracellular region] + L-glutamine [cytoplasm] => L-tyrosine [cytoplasm] + Na(+) [cytoplasm] + L-glutamine [extracellular region]. Genes: Slc3a2 and Slc7a6
- Y+LAT2 Utilized transport (r1780): L-tyrosine [extracellular region] + Na(+) [extracellular region] + L-serine [cytoplasm] => L-tyrosine [cytoplasm] + Na(+) [cytoplasm] + L-serine [extracellular region]. Genes: Slc3a2 and Slc7a6
- Y+LAT2 Utilized transport (r1781): L-tyrosine [extracellular region] + Na(+) [extracellular region] + L-methionine [cytoplasm] => L-tyrosine [cytoplasm] + Na(+) [cytoplasm] + L-methionine [extracellular region]. Genes: Slc3a2 and Slc7a6
- Y+LAT2 Utilized transport (r1782): L-tryptophan [cytoplasm] + L-tyrosine [extracellular region] + Na(+) [extracellular region] => L-tryptophan [extracellular region] + L-tyrosine [cytoplasm] + Na(+) [cytoplasm]. Genes: Slc3a2 and Slc7a6
- Y+LAT2 Utilized transport (r1783): L-tyrosine [extracellular region] + Na(+) [extracellular region] + L-phenylalanine [cytoplasm] => L-tyrosine [cytoplasm] + Na(+) [cytoplasm] + L-phenylalanine [extracellular region]. Genes: Slc3a2 and Slc7a6
- Y+LAT2 Utilized transport (r1784): L-tyrosine [extracellular region] + Na(+) [extracellular region] + L-cysteine [cytoplasm] => L-tyrosine [cytoplasm] + Na(+) [cytoplasm] + L-cysteine [extracellular region]. Genes: Slc3a2 and Slc7a6
- Y+LAT2 Utilized transport (r1785): L-leucine [cytoplasm] + L-tyrosine [extracellular region] + Na(+) [extracellular region] => L-leucine [extracellular region] + L-tyrosine [cytoplasm] + Na(+) [cytoplasm]. Genes: Slc3a2 and Slc7a6
- Y+LAT2 Utilized transport (r1786): L-proline [cytoplasm] + L-tyrosine [extracellular region] + Na(+) [extracellular region] => L-proline [extracellular region] + L-tyrosine [cytoplasm] + Na(+) [cytoplasm]. Genes: Slc3a2 and Slc7a6
- Y+LAT2 Utilized transport (r1787): L-asparagine [cytoplasm] + L-tyrosine [extracellular region] + Na(+) [extracellular region] => L-asparagine [extracellular region] + L-tyrosine [cytoplasm] + Na(+) [cytoplasm]. Genes: Slc3a2 and Slc7a6
- Y+LAT2 Utilized transport (r1788): L-valine [cytoplasm] + L-tyrosine [extracellular region] + Na(+) [extracellular region] => L-valine [extracellular region] + L-tyrosine [cytoplasm] + Na(+) [cytoplasm]. Genes: Slc3a2 and Slc7a6
- Y+LAT2 Utilized transport (r1789): L-tyrosine [extracellular region] + L-threonine [cytoplasm] + Na(+) [extracellular region] => L-tyrosine [cytoplasm] + L-threonine [extracellular region] + Na(+) [cytoplasm]. Genes: Slc3a2 and Slc7a6
- Y+LAT2 Utilized transport (r1790): L-tyrosine [extracellular region] + Na(+) [extracellular region] + L-homoserine [cytoplasm] => L-tyrosine [cytoplasm] + Na(+) [cytoplasm] + L-homoserine [extracellular region]. Genes: Slc3a2 and Slc7a6
- Y+LAT2 Utilized transport (r1791): L-isoleucine [cytoplasm] + L-tyrosine [extracellular region] + Na(+) [extracellular region] => L-isoleucine [extracellular region] + L-tyrosine [cytoplasm] + Na(+) [cytoplasm]. Genes: Slc3a2 and Slc7a6
- Y+LAT2 Utilized transport (r1792): Na(+) [extracellular region] + glycine [cytoplasm] + L-cysteine [extracellular region] => Na(+) [cytoplasm] + glycine [extracellular region] + L-cysteine [cytoplasm]. Genes: Slc3a2 and Slc7a6
- Y+LAT2 Utilized transport (r1796): Na(+) [extracellular region] + L-cysteine [extracellular region] + L-methionine [cytoplasm] => Na(+) [cytoplasm] + L-cysteine [cytoplasm] + L-methionine [extracellular region]. Genes: Slc3a2 and Slc7a6
- Y+LAT2 Utilized transport (r1797): L-tryptophan [cytoplasm] + Na(+) [extracellular region] + L-cysteine [extracellular region] => L-tryptophan [extracellular region] + Na(+) [cytoplasm] + L-cysteine [cytoplasm]. Genes: Slc3a2 and Slc7a6
- Y+LAT2 Utilized transport (r1798): Na(+) [extracellular region] + L-cysteine [extracellular region] + L-phenylalanine [cytoplasm] => Na(+) [cytoplasm] + L-cysteine [cytoplasm] + L-phenylalanine [extracellular region]. Genes: Slc3a2 and Slc7a6
- Y+LAT2 Utilized transport (r1799): L-tyrosine [cytoplasm] + Na(+) [extracellular region] + L-cysteine [extracellular region] => L-tyrosine [extracellular region] + Na(+) [cytoplasm] + L-cysteine [cytoplasm]. Genes: Slc3a2 and Slc7a6
- Y+LAT2 Utilized transport (r1800): L-leucine [cytoplasm] + Na(+) [extracellular region] + L-cysteine [extracellular region] => L-leucine [extracellular region] + Na(+) [cytoplasm] + L-cysteine [cytoplasm]. Genes: Slc3a2 and Slc7a6
- Y+LAT2 Utilized transport (r1801): L-proline [cytoplasm] + Na(+) [extracellular region] + L-cysteine [extracellular region] => L-proline [extracellular region] + Na(+) [cytoplasm] + L-cysteine [cytoplasm]. Genes: Slc3a2 and Slc7a6
- Y+LAT2 Utilized transport (r1803): L-valine [cytoplasm] + Na(+) [extracellular region] + L-cysteine [extracellular region] => L-valine [extracellular region] + Na(+) [cytoplasm] + L-cysteine [cytoplasm]. Genes: Slc3a2 and Slc7a6
- Y+LAT2 Utilized transport (r1805): Na(+) [extracellular region] + L-homoserine [cytoplasm] + L-cysteine [extracellular region] => Na(+) [cytoplasm] + L-homoserine [extracellular region] + L-cysteine [cytoplasm]. Genes: Slc3a2 and Slc7a6
- Y+LAT2 Utilized transport (r1806): L-isoleucine [cytoplasm] + Na(+) [extracellular region] + L-cysteine [extracellular region] => L-isoleucine [extracellular region] + Na(+) [cytoplasm] + L-cysteine [cytoplasm]. Genes: Slc3a2 and Slc7a6
- Y+LAT2 Utilized transport (r1807): L-leucine [extracellular region] + Na(+) [extracellular region] + glycine [cytoplasm] => L-leucine [cytoplasm] + Na(+) [cytoplasm] + glycine [extracellular region]. Genes: Slc3a2 and Slc7a6
- Y+LAT2 Utilized transport (r1808): L-alanine [cytoplasm] + L-leucine [extracellular region] + Na(+) [extracellular region] => L-alanine [extracellular region] + L-leucine [cytoplasm] + Na(+) [cytoplasm]. Genes: Slc3a2 and Slc7a6
- Y+LAT2 Utilized transport (r1809): L-leucine [extracellular region] + Na(+) [extracellular region] + L-glutamine [cytoplasm] => L-leucine [cytoplasm] + Na(+) [cytoplasm] + L-glutamine [extracellular region]. Genes: Slc3a2 and Slc7a6
- Y+LAT2 Utilized transport (r1810): L-leucine [extracellular region] + Na(+) [extracellular region] + L-serine [cytoplasm] => L-leucine [cytoplasm] + Na(+) [cytoplasm] + L-serine [extracellular region]. Genes: Slc3a2 and Slc7a6
- Y+LAT2 Utilized transport (r1811): L-leucine [extracellular region] + Na(+) [extracellular region] + L-methionine [cytoplasm] => L-leucine [cytoplasm] + Na(+) [cytoplasm] + L-methionine [extracellular region]. Genes: Slc3a2 and Slc7a6
- Y+LAT2 Utilized transport (r1812): L-leucine [extracellular region] + L-tryptophan [cytoplasm] + Na(+) [extracellular region] => L-leucine [cytoplasm] + L-tryptophan [extracellular region] + Na(+) [cytoplasm]. Genes: Slc3a2 and Slc7a6
- Y+LAT2 Utilized transport (r1813): L-leucine [extracellular region] + Na(+) [extracellular region] + L-phenylalanine [cytoplasm] => L-leucine [cytoplasm] + Na(+) [cytoplasm] + L-phenylalanine [extracellular region]. Genes: Slc3a2 and Slc7a6
- Y+LAT2 Utilized transport (r1814): L-leucine [extracellular region] + L-tyrosine [cytoplasm] + Na(+) [extracellular region] => L-leucine [cytoplasm] + L-tyrosine [extracellular region] + Na(+) [cytoplasm]. Genes: Slc3a2 and Slc7a6
- Y+LAT2 Utilized transport (r1815): L-leucine [extracellular region] + Na(+) [extracellular region] + L-cysteine [cytoplasm] => L-leucine [cytoplasm] + Na(+) [cytoplasm] + L-cysteine [extracellular region]. Genes: Slc3a2 and Slc7a6
- Y+LAT2 Utilized transport (r1816): L-proline [cytoplasm] + L-leucine [extracellular region] + Na(+) [extracellular region] => L-proline [extracellular region] + L-leucine [cytoplasm] + Na(+) [cytoplasm]. Genes: Slc3a2 and Slc7a6
- Y+LAT2 Utilized transport (r1817): L-asparagine [cytoplasm] + L-leucine [extracellular region] + Na(+) [extracellular region] => L-asparagine [extracellular region] + L-leucine [cytoplasm] + Na(+) [cytoplasm]. Genes: Slc3a2 and Slc7a6
- Y+LAT2 Utilized transport (r1818): L-leucine [extracellular region] + L-valine [cytoplasm] + Na(+) [extracellular region] => L-leucine [cytoplasm] + L-valine [extracellular region] + Na(+) [cytoplasm]. Genes: Slc3a2 and Slc7a6
- Y+LAT2 Utilized transport (r1819): L-leucine [extracellular region] + L-threonine [cytoplasm] + Na(+) [extracellular region] => L-leucine [cytoplasm] + L-threonine [extracellular region] + Na(+) [cytoplasm]. Genes: Slc3a2 and Slc7a6
- Y+LAT2 Utilized transport (r1820): L-leucine [extracellular region] + Na(+) [extracellular region] + L-homoserine [cytoplasm] => L-leucine [cytoplasm] + Na(+) [cytoplasm] + L-homoserine [extracellular region]. Genes: Slc3a2 and Slc7a6
- Y+LAT2 Utilized transport (r1821): L-leucine [extracellular region] + L-isoleucine [cytoplasm] + Na(+) [extracellular region] => L-leucine [cytoplasm] + L-isoleucine [extracellular region] + Na(+) [cytoplasm]. Genes: Slc3a2 and Slc7a6
- Y+LAT2 Utilized transport (r1822): L-proline [extracellular region] + Na(+) [extracellular region] + glycine [cytoplasm] => L-proline [cytoplasm] + Na(+) [cytoplasm] + glycine [extracellular region]. Genes: Slc3a2 and Slc7a6
- Y+LAT2 Utilized transport (r1823): L-alanine [cytoplasm] + L-proline [extracellular region] + Na(+) [extracellular region] => L-alanine [extracellular region] + L-proline [cytoplasm] + Na(+) [cytoplasm]. Genes: Slc3a2 and Slc7a6
- Y+LAT2 Utilized transport (r1824): L-proline [extracellular region] + Na(+) [extracellular region] + L-glutamine [cytoplasm] => L-proline [cytoplasm] + Na(+) [cytoplasm] + L-glutamine [extracellular region]. Genes: Slc3a2 and Slc7a6
- Y+LAT2 Utilized transport (r1825): L-proline [extracellular region] + Na(+) [extracellular region] + L-serine [cytoplasm] => L-proline [cytoplasm] + Na(+) [cytoplasm] + L-serine [extracellular region]. Genes: Slc3a2 and Slc7a6
- Y+LAT2 Utilized transport (r1826): L-proline [extracellular region] + Na(+) [extracellular region] + L-methionine [cytoplasm] => L-proline [cytoplasm] + Na(+) [cytoplasm] + L-methionine [extracellular region]. Genes: Slc3a2 and Slc7a6
- Y+LAT2 Utilized transport (r1827): L-proline [extracellular region] + L-tryptophan [cytoplasm] + Na(+) [extracellular region] => L-proline [cytoplasm] + L-tryptophan [extracellular region] + Na(+) [cytoplasm]. Genes: Slc3a2 and Slc7a6
- Y+LAT2 Utilized transport (r1828): L-proline [extracellular region] + Na(+) [extracellular region] + L-phenylalanine [cytoplasm] => L-proline [cytoplasm] + Na(+) [cytoplasm] + L-phenylalanine [extracellular region]. Genes: Slc3a2 and Slc7a6
- Y+LAT2 Utilized transport (r1829): L-proline [extracellular region] + L-tyrosine [cytoplasm] + Na(+) [extracellular region] => L-proline [cytoplasm] + L-tyrosine [extracellular region] + Na(+) [cytoplasm]. Genes: Slc3a2 and Slc7a6
- Y+LAT2 Utilized transport (r1830): L-proline [extracellular region] + Na(+) [extracellular region] + L-cysteine [cytoplasm] => L-proline [cytoplasm] + Na(+) [cytoplasm] + L-cysteine [extracellular region]. Genes: Slc3a2 and Slc7a6
- Y+LAT2 Utilized transport (r1831): L-proline [extracellular region] + L-leucine [cytoplasm] + Na(+) [extracellular region] => L-proline [cytoplasm] + L-leucine [extracellular region] + Na(+) [cytoplasm]. Genes: Slc3a2 and Slc7a6
- Y+LAT2 Utilized transport (r1832): L-asparagine [cytoplasm] + L-proline [extracellular region] + Na(+) [extracellular region] => L-asparagine [extracellular region] + L-proline [cytoplasm] + Na(+) [cytoplasm]. Genes: Slc3a2 and Slc7a6
- Y+LAT2 Utilized transport (r1833): L-proline [extracellular region] + L-valine [cytoplasm] + Na(+) [extracellular region] => L-proline [cytoplasm] + L-valine [extracellular region] + Na(+) [cytoplasm]. Genes: Slc3a2 and Slc7a6
- Y+LAT2 Utilized transport (r1834): L-proline [extracellular region] + L-threonine [cytoplasm] + Na(+) [extracellular region] => L-proline [cytoplasm] + L-threonine [extracellular region] + Na(+) [cytoplasm]. Genes: Slc3a2 and Slc7a6
- Y+LAT2 Utilized transport (r1835): L-proline [extracellular region] + Na(+) [extracellular region] + L-homoserine [cytoplasm] => L-proline [cytoplasm] + Na(+) [cytoplasm] + L-homoserine [extracellular region]. Genes: Slc3a2 and Slc7a6
- Y+LAT2 Utilized transport (r1836): L-proline [extracellular region] + L-isoleucine [cytoplasm] + Na(+) [extracellular region] => L-proline [cytoplasm] + L-isoleucine [extracellular region] + Na(+) [cytoplasm]. Genes: Slc3a2 and Slc7a6
- Y+LAT2 Utilized transport (r1837): L-asparagine [extracellular region] + Na(+) [extracellular region] + glycine [cytoplasm] => L-asparagine [cytoplasm] + Na(+) [cytoplasm] + glycine [extracellular region]. Genes: Slc3a2 and Slc7a6
- Y+LAT2 Utilized transport (r1841): L-asparagine [extracellular region] + Na(+) [extracellular region] + L-methionine [cytoplasm] => L-asparagine [cytoplasm] + Na(+) [cytoplasm] + L-methionine [extracellular region]. Genes: Slc3a2 and Slc7a6
- Y+LAT2 Utilized transport (r1842): L-asparagine [extracellular region] + L-tryptophan [cytoplasm] + Na(+) [extracellular region] => L-asparagine [cytoplasm] + L-tryptophan [extracellular region] + Na(+) [cytoplasm]. Genes: Slc3a2 and Slc7a6
- Y+LAT2 Utilized transport (r1843): L-asparagine [extracellular region] + Na(+) [extracellular region] + L-phenylalanine [cytoplasm] => L-asparagine [cytoplasm] + Na(+) [cytoplasm] + L-phenylalanine [extracellular region]. Genes: Slc3a2 and Slc7a6
- Y+LAT2 Utilized transport (r1844): L-asparagine [extracellular region] + L-tyrosine [cytoplasm] + Na(+) [extracellular region] => L-asparagine [cytoplasm] + L-tyrosine [extracellular region] + Na(+) [cytoplasm]. Genes: Slc3a2 and Slc7a6
- Y+LAT2 Utilized transport (r1846): L-asparagine [extracellular region] + L-leucine [cytoplasm] + Na(+) [extracellular region] => L-asparagine [cytoplasm] + L-leucine [extracellular region] + Na(+) [cytoplasm]. Genes: Slc3a2 and Slc7a6
- Y+LAT2 Utilized transport (r1847): L-asparagine [extracellular region] + L-proline [cytoplasm] + Na(+) [extracellular region] => L-asparagine [cytoplasm] + L-proline [extracellular region] + Na(+) [cytoplasm]. Genes: Slc3a2 and Slc7a6
- Y+LAT2 Utilized transport (r1848): L-asparagine [extracellular region] + L-valine [cytoplasm] + Na(+) [extracellular region] => L-asparagine [cytoplasm] + L-valine [extracellular region] + Na(+) [cytoplasm]. Genes: Slc3a2 and Slc7a6
- Y+LAT2 Utilized transport (r1850): L-asparagine [extracellular region] + Na(+) [extracellular region] + L-homoserine [cytoplasm] => L-asparagine [cytoplasm] + Na(+) [cytoplasm] + L-homoserine [extracellular region]. Genes: Slc3a2 and Slc7a6
- Y+LAT2 Utilized transport (r1851): L-asparagine [extracellular region] + L-isoleucine [cytoplasm] + Na(+) [extracellular region] => L-asparagine [cytoplasm] + L-isoleucine [extracellular region] + Na(+) [cytoplasm]. Genes: Slc3a2 and Slc7a6
- Y+LAT2 Utilized transport (r1852): L-valine [extracellular region] + Na(+) [extracellular region] + glycine [cytoplasm] => L-valine [cytoplasm] + Na(+) [cytoplasm] + glycine [extracellular region]. Genes: Slc3a2 and Slc7a6
- Y+LAT2 Utilized transport (r1853): L-alanine [cytoplasm] + L-valine [extracellular region] + Na(+) [extracellular region] => L-alanine [extracellular region] + L-valine [cytoplasm] + Na(+) [cytoplasm]. Genes: Slc3a2 and Slc7a6
- Y+LAT2 Utilized transport (r1854): L-valine [extracellular region] + Na(+) [extracellular region] + L-glutamine [cytoplasm] => L-valine [cytoplasm] + Na(+) [cytoplasm] + L-glutamine [extracellular region]. Genes: Slc3a2 and Slc7a6
- Y+LAT2 Utilized transport (r1855): L-valine [extracellular region] + Na(+) [extracellular region] + L-serine [cytoplasm] => L-valine [cytoplasm] + Na(+) [cytoplasm] + L-serine [extracellular region]. Genes: Slc3a2 and Slc7a6
- Y+LAT2 Utilized transport (r1856): L-valine [extracellular region] + Na(+) [extracellular region] + L-methionine [cytoplasm] => L-valine [cytoplasm] + Na(+) [cytoplasm] + L-methionine [extracellular region]. Genes: Slc3a2 and Slc7a6
- Y+LAT2 Utilized transport (r1857): L-tryptophan [cytoplasm] + L-valine [extracellular region] + Na(+) [extracellular region] => L-tryptophan [extracellular region] + L-valine [cytoplasm] + Na(+) [cytoplasm]. Genes: Slc3a2 and Slc7a6
- Y+LAT2 Utilized transport (r1858): L-valine [extracellular region] + Na(+) [extracellular region] + L-phenylalanine [cytoplasm] => L-valine [cytoplasm] + Na(+) [cytoplasm] + L-phenylalanine [extracellular region]. Genes: Slc3a2 and Slc7a6
- Y+LAT2 Utilized transport (r1859): L-valine [extracellular region] + L-tyrosine [cytoplasm] + Na(+) [extracellular region] => L-valine [cytoplasm] + L-tyrosine [extracellular region] + Na(+) [cytoplasm]. Genes: Slc3a2 and Slc7a6
- Y+LAT2 Utilized transport (r1860): L-valine [extracellular region] + Na(+) [extracellular region] + L-cysteine [cytoplasm] => L-valine [cytoplasm] + Na(+) [cytoplasm] + L-cysteine [extracellular region]. Genes: Slc3a2 and Slc7a6
- Y+LAT2 Utilized transport (r1861): L-leucine [cytoplasm] + L-valine [extracellular region] + Na(+) [extracellular region] => L-leucine [extracellular region] + L-valine [cytoplasm] + Na(+) [cytoplasm]. Genes: Slc3a2 and Slc7a6
- Y+LAT2 Utilized transport (r1862): L-proline [cytoplasm] + L-valine [extracellular region] + Na(+) [extracellular region] => L-proline [extracellular region] + L-valine [cytoplasm] + Na(+) [cytoplasm]. Genes: Slc3a2 and Slc7a6
- Y+LAT2 Utilized transport (r1863): L-asparagine [cytoplasm] + L-valine [extracellular region] + Na(+) [extracellular region] => L-asparagine [extracellular region] + L-valine [cytoplasm] + Na(+) [cytoplasm]. Genes: Slc3a2 and Slc7a6
- Y+LAT2 Utilized transport (r1864): L-valine [extracellular region] + L-threonine [cytoplasm] + Na(+) [extracellular region] => L-valine [cytoplasm] + L-threonine [extracellular region] + Na(+) [cytoplasm]. Genes: Slc3a2 and Slc7a6
- Y+LAT2 Utilized transport (r1865): L-valine [extracellular region] + Na(+) [extracellular region] + L-homoserine [cytoplasm] => L-valine [cytoplasm] + Na(+) [cytoplasm] + L-homoserine [extracellular region]. Genes: Slc3a2 and Slc7a6
- Y+LAT2 Utilized transport (r1866): L-isoleucine [cytoplasm] + L-valine [extracellular region] + Na(+) [extracellular region] => L-isoleucine [extracellular region] + L-valine [cytoplasm] + Na(+) [cytoplasm]. Genes: Slc3a2 and Slc7a6
- Y+LAT2 Utilized transport (r1867): L-threonine [extracellular region] + Na(+) [extracellular region] + glycine [cytoplasm] => L-threonine [cytoplasm] + Na(+) [cytoplasm] + glycine [extracellular region]. Genes: Slc3a2 and Slc7a6
- Y+LAT2 Utilized transport (r1871): L-threonine [extracellular region] + Na(+) [extracellular region] + L-methionine [cytoplasm] => L-threonine [cytoplasm] + Na(+) [cytoplasm] + L-methionine [extracellular region]. Genes: Slc3a2 and Slc7a6
- Y+LAT2 Utilized transport (r1872): L-tryptophan [cytoplasm] + L-threonine [extracellular region] + Na(+) [extracellular region] => L-tryptophan [extracellular region] + L-threonine [cytoplasm] + Na(+) [cytoplasm]. Genes: Slc3a2 and Slc7a6
- Y+LAT2 Utilized transport (r1873): L-threonine [extracellular region] + Na(+) [extracellular region] + L-phenylalanine [cytoplasm] => L-threonine [cytoplasm] + Na(+) [cytoplasm] + L-phenylalanine [extracellular region]. Genes: Slc3a2 and Slc7a6
- Y+LAT2 Utilized transport (r1874): L-tyrosine [cytoplasm] + L-threonine [extracellular region] + Na(+) [extracellular region] => L-tyrosine [extracellular region] + L-threonine [cytoplasm] + Na(+) [cytoplasm]. Genes: Slc3a2 and Slc7a6
- Y+LAT2 Utilized transport (r1876): L-leucine [cytoplasm] + L-threonine [extracellular region] + Na(+) [extracellular region] => L-leucine [extracellular region] + L-threonine [cytoplasm] + Na(+) [cytoplasm]. Genes: Slc3a2 and Slc7a6
- Y+LAT2 Utilized transport (r1877): L-proline [cytoplasm] + L-threonine [extracellular region] + Na(+) [extracellular region] => L-proline [extracellular region] + L-threonine [cytoplasm] + Na(+) [cytoplasm]. Genes: Slc3a2 and Slc7a6
- Y+LAT2 Utilized transport (r1879): L-valine [cytoplasm] + L-threonine [extracellular region] + Na(+) [extracellular region] => L-valine [extracellular region] + L-threonine [cytoplasm] + Na(+) [cytoplasm]. Genes: Slc3a2 and Slc7a6
- Y+LAT2 Utilized transport (r1880): L-threonine [extracellular region] + Na(+) [extracellular region] + L-homoserine [cytoplasm] => L-threonine [cytoplasm] + Na(+) [cytoplasm] + L-homoserine [extracellular region]. Genes: Slc3a2 and Slc7a6
- Y+LAT2 Utilized transport (r1881): L-isoleucine [cytoplasm] + L-threonine [extracellular region] + Na(+) [extracellular region] => L-isoleucine [extracellular region] + L-threonine [cytoplasm] + Na(+) [cytoplasm]. Genes: Slc3a2 and Slc7a6
- Y+LAT2 Utilized transport (r1882): Na(+) [extracellular region] + glycine [cytoplasm] + L-homoserine [extracellular region] => Na(+) [cytoplasm] + glycine [extracellular region] + L-homoserine [cytoplasm]. Genes: Slc3a2 and Slc7a6
- Y+LAT2 Utilized transport (r1883): L-alanine [cytoplasm] + Na(+) [extracellular region] + L-homoserine [extracellular region] => L-alanine [extracellular region] + Na(+) [cytoplasm] + L-homoserine [cytoplasm]. Genes: Slc3a2 and Slc7a6
- Y+LAT2 Utilized transport (r1884): Na(+) [extracellular region] + L-homoserine [extracellular region] + L-glutamine [cytoplasm] => Na(+) [cytoplasm] + L-homoserine [cytoplasm] + L-glutamine [extracellular region]. Genes: Slc3a2 and Slc7a6
- Y+LAT2 Utilized transport (r1885): Na(+) [extracellular region] + L-homoserine [extracellular region] + L-serine [cytoplasm] => Na(+) [cytoplasm] + L-homoserine [cytoplasm] + L-serine [extracellular region]. Genes: Slc3a2 and Slc7a6
- Y+LAT2 Utilized transport (r1886): Na(+) [extracellular region] + L-homoserine [extracellular region] + L-methionine [cytoplasm] => Na(+) [cytoplasm] + L-homoserine [cytoplasm] + L-methionine [extracellular region]. Genes: Slc3a2 and Slc7a6
- Y+LAT2 Utilized transport (r1887): L-tryptophan [cytoplasm] + Na(+) [extracellular region] + L-homoserine [extracellular region] => L-tryptophan [extracellular region] + Na(+) [cytoplasm] + L-homoserine [cytoplasm]. Genes: Slc3a2 and Slc7a6
- Y+LAT2 Utilized transport (r1888): Na(+) [extracellular region] + L-homoserine [extracellular region] + L-phenylalanine [cytoplasm] => Na(+) [cytoplasm] + L-homoserine [cytoplasm] + L-phenylalanine [extracellular region]. Genes: Slc3a2 and Slc7a6
- Y+LAT2 Utilized transport (r1889): L-tyrosine [cytoplasm] + Na(+) [extracellular region] + L-homoserine [extracellular region] => L-tyrosine [extracellular region] + Na(+) [cytoplasm] + L-homoserine [cytoplasm]. Genes: Slc3a2 and Slc7a6
- Y+LAT2 Utilized transport (r1890): Na(+) [extracellular region] + L-homoserine [extracellular region] + L-cysteine [cytoplasm] => Na(+) [cytoplasm] + L-homoserine [cytoplasm] + L-cysteine [extracellular region]. Genes: Slc3a2 and Slc7a6
- Y+LAT2 Utilized transport (r1891): L-leucine [cytoplasm] + Na(+) [extracellular region] + L-homoserine [extracellular region] => L-leucine [extracellular region] + Na(+) [cytoplasm] + L-homoserine [cytoplasm]. Genes: Slc3a2 and Slc7a6
